A KEGG organism pathway
Organism: Marixanthomonas sp. SCSIO 43207 (Prokaryotes > Bacteria > Bacteroidota > Marixanthomonas)
Genes are placed on KEGG's reference pathway by orthology. The organism may not use every step.

[Reactions]
  Trinitrotoluene => 4-Hydroxylamino-2,6-dinitrotoluene. Trinitrotoluene + 2 NADPH + 2 H+ <=> 4-Hydroxylamino-2,6-dinitrotoluene + 2 NADP+ + H2O (R08014, EC 1.-.-.-). Catalysed by nitroreductase / dihydropteridine reductase: nfsB (INR76_12590); N-ethylmaleimide reductase: INR76_07440.
  Trinitrotoluene => 4-Hydroxylamino-2,6-dinitrotoluene. Trinitrotoluene + 2 NADH + 2 H+ <=> 4-Hydroxylamino-2,6-dinitrotoluene + 2 NAD+ + H2O (R08017, EC 1.-.-.-). Catalysed by nitroreductase / dihydropteridine reductase: nfsB; N-ethylmaleimide reductase: INR76_07440.
  Trinitrotoluene => 2-Hydroxylamino-4,6-dinitrotoluene. Trinitrotoluene + 2 NADH + 2 H+ <=> 2-Hydroxylamino-4,6-dinitrotoluene + 2 NAD+ + H2O (R08042, EC 1.-.-.-). Catalysed by nitroreductase / dihydropteridine reductase: nfsB; N-ethylmaleimide reductase: INR76_07440.

Name of this pathway: Nitrotoluene degradation - Marixanthomonas sp. SCSIO 43207
KEGG pathway marx00633
Class: Metabolism > Xenobiotics biodegradation and metabolism
